Organism: Magnetococcus marinus MC-1. Proteins placed by automatic annotation (unreviewed entries).

Sub-pathway: UDP-alpha-D-glucuronate from UDP-alpha-D-glucose
Step 1 of 1: UDP-glucose 6-dehydrogenase (EC 1.1.1.22). Genes: Mmc1_0333 (A0L4G6)
  UDP-alpha-D-glucose + 2 NAD(+) + H2O = UDP-alpha-D-glucuronate + 2 NADH + 3 H(+) [RHEA:23596]

Pathway: UDP-alpha-D-glucuronate biosynthesis (nucleotide-sugar biosynthesis) in Magnetococcus marinus MC-1.
